Pag.B03G001906.2.v3.1
Organism: Populus alba x Populus glandulosa

Ligands in cell-cell communication lists:
1. Pag.A05G001707.11.v3.1: listed by PlantPhoneDB; from orthologs
2. Pag.A05G001707.8.v3.1: listed by PlantPhoneDB; from orthologs
3. Pag.B05G001712.10.v3.1: listed by PlantPhoneDB; from orthologs